One subsystem of EMBL GEMs Aureimonas phyllosphaerae L9 753 KACC 16231 DSM 25026, a genome-scale metabolic model of Aureimonas phyllosphaerae L9 753 KACC 16231 DSM 25026: 7 reactions and 6 genes.
The model file names no subsystems; reactions are grouped by the subsystem or pathway that their identifiers have in BiGG, VMH, KEGG or MetaCyc, so a group may be only a fragment of its pathway.

1. 3  nucleotidase  3  AMP, EC 3.1.3.6
   H2O + 3'-AMP => Adenosine + Phosphate  (cytosol)
   Genes: WP_090961814.1

2. 3  nucleotidase  3  UMP, EC 3.1.3.6
   H2O + 3'-UMP => Phosphate + Uridine  (cytosol)
   Genes: WP_090961814.1

3. 3  nucleotidase  3  cMP, EC 3.1.3.6
   H2O + 3'-cmp => Cytidine + Phosphate  (cytosol)
   Genes: WP_090961814.1

4. 3  nucleotidase  guanosine 3  phosphate, EC 3.1.3.6
   H2O + 3'-GMP => Guanosine + Phosphate  (cytosol)
   Genes: WP_090961814.1

5. Phosphoribosylformylglycinamidine synthase, EC 6.3.5.3
   ATP + N2-Formyl-N1-(5-phospho-D-ribosyl)glycinamide + L-Glutamine + H2O => ADP + 2-(Formamido)-N1-(5-phospho-D-ribosyl)acetamidine + L-Glutamate + 2 H+ + Phosphate  (cytosol)
   Genes: WP_090959571.1 and WP_090959574.1 and WP_090959582.1

6. Phosphoribosylaminoimidazole synthetase, EC 6.3.3.1
   ATP + 2-(Formamido)-N1-(5-phospho-D-ribosyl)acetamidine => ADP + 5-amino-1-(5-phospho-D-ribosyl)imidazole + H+ + Phosphate  (cytosol)
   Genes: WP_090959805.1

7. Uricase, EC 1.7.3.3
   2 H2O + O2 + Urate => Allantoin + CO2 + Hydrogen peroxide  (cytosol)
   Genes: WP_090963018.1

Subsystem: Nucleotides and nucleic acids